Methylglyoxal degradation in Drosophila kikkawai

Class: Secondary metabolite metabolism. Proteins placed by automatic annotation (unreviewed entries).

Other members. Genes: Glo1 (A0A6P4IU19)
